Murein Biosynthesis in Borrelia burgdorferi B31
Subsystem of EMBL GEMs Borrelia burgdorferi B31, a genome-scale metabolic model of Borrelia burgdorferi B31. It holds 11 reactions and 4 genes.
The model file names no subsystems; reactions are grouped by the subsystem or pathway that their identifiers have in BiGG, VMH, KEGG or MetaCyc, so a group may be only a fragment of its pathway.

1. Murein D,D-carboxypeptidase (murein5p3p) (periplasm), EC 3.4.16.4
   H2O + Two linked disacharide pentapeptide and tripeptide murein units (uncrosslinked, middle of chain) -> D-Alanine + Two linked disacharide tetrapeptide and tripeptide murein units (uncrosslinked, middle of chain)  (periplasm)
   Genes: NP_212739.2

2. Murein polymerizing transglycosylase
   2 Undecaprenyl-diphospho-N-acetylmuramoyl-(N-acetylglucosamine)-L-ala-D-glu-meso-2,6-diaminopimeloyl-D-ala-D-ala [cytosol] -> 2 H+ [cytosol] + 2 Undecaprenyl diphosphate [cytosol] + Two linked disacharide pentapeptide murein units (uncrosslinked, middle of chain) [periplasm]
   Genes: NP_212270.1 or NP_212866.1

3. Murein crosslinking transpeptidase 1A:(A2pm->D-ala) (periplasm)
   Two linked disacharide pentapeptide murein units (uncrosslinked, middle of chain) -> D-Alanine + Two disacharide linked murein units, pentapeptide crosslinked tetrapeptide (A2pm->D-ala) (middle of chain)  (periplasm)
   Genes: NP_212852.2

4. Murein D,D-carboxypeptidase (murein5px4p) (periplasm), EC 3.4.16.4
   H2O + Two disacharide linked murein units, pentapeptide crosslinked tetrapeptide (A2pm->D-ala) (middle of chain) -> D-Alanine + Two disacharide linked murein units, tetrapeptide corsslinked tetrapeptide (A2pm->D-ala) (middle of chain)  (periplasm)
   Genes: NP_212739.2

5. Murein crosslinking transpeptidase 1B:(A2pm->A2pm) (periplasm)
   Two linked disacharide pentapeptide murein units (uncrosslinked, middle of chain) -> D-Alanyl-D-alanine + Two disacharide linked murein units, pentapeptide corsslinked tripeptide (A2pm->A2pm) (middle of chain)  (periplasm)
   Genes: NP_212852.2

6. Murein L,D-carboxypeptidase (murein5px3p) (periplasm), EC 3.4.17.13
   H2O + Two disacharide linked murein units, pentapeptide corsslinked tripeptide (A2pm->A2pm) (middle of chain) -> D-Alanyl-D-alanine + Two disacharide linked murein units, tripeptide crosslinked tripeptide (A2pm->A2pm) (middle of chain)  (periplasm)

7. Murein D,D-carboxypeptidase (murein5p5p) (periplasm), EC 3.4.16.4
   H2O + Two linked disacharide pentapeptide murein units (uncrosslinked, middle of chain) -> D-Alanine + Two linked disacharide pentapeptide and tetrapeptide murein units (uncrosslinked, middle of chain)  (periplasm)
   Genes: NP_212739.2

8. Murein D,D-carboxypeptidase (murein5p4p) (periplasm), EC 3.4.16.4
   H2O + Two linked disacharide pentapeptide and tetrapeptide murein units (uncrosslinked, middle of chain) -> D-Alanine + Two linked disacharide tetrapeptide murein units (uncrosslinked, middle of chain)  (periplasm)
   Genes: NP_212739.2

9. Murein polymerizing transglycosylase 2 (three linked units)
   Undecaprenyl-diphospho-N-acetylmuramoyl-(N-acetylglucosamine)-L-ala-D-glu-meso-2,6-diaminopimeloyl-D-ala-D-ala [cytosol] + Two linked disacharide pentapeptide murein units (uncrosslinked, middle of chain) [periplasm] -> H+ [cytosol] + Undecaprenyl diphosphate [cytosol] + Three linked disacharide pentapeptide murein units (uncrosslinked, middle of chain) [periplasm]

10. Murein crosslinking transpeptidase 1A:(A2pm->D-ala) (periplasm)
   Three linked disacharide pentapeptide murein units (uncrosslinked, middle of chain) -> 2 D-Alanine + Three disacharide linked murein units (pentapeptide crosslinked tetrapeptide (A2pm->D-ala) tetrapeptide corsslinked tetrapeptide (A2pm->D-ala)) (middle of chain)  (periplasm)
   Genes: NP_212852.2

11. Murein D,D-carboxypeptidase (murein5px4px4p) (periplasm), EC 3.4.16.4
   H2O + Three disacharide linked murein units (pentapeptide crosslinked tetrapeptide (A2pm->D-ala) tetrapeptide corsslinked tetrapeptide (A2pm->D-ala)) (middle of chain) -> D-Alanine + Three disacharide linked murein units (tetrapeptide crosslinked tetrapeptide (A2pm->D-ala) & tetrapeptide corsslinked tetrapeptide (A2pm->D-ala)) (middle of chain)  (periplasm)
   Genes: NP_212739.2

Genes: NP_212852.2, NP_212739.2, NP_212270.1, NP_212866.1